N-acetylneuraminate metabolism in Buteo japonicus

Class: Amino-sugar metabolism. Proteins placed by automatic annotation (unreviewed entries).

Member: N-acylneuraminate cytidylyltransferase (EC 2.7.7.43). Genes: ENSBJAG00000012643.1 (A0A8C0BLX1)
  an N-acylneuraminate + CTP = a CMP-N-acyl-beta-neuraminate + diphosphate [RHEA:11344]
